# Porphyrin metabolism - Trametes versicolor
KEGG pathway tvs00860
Organism: Trametes versicolor (Eukaryotes > Fungi > Basidiomycetes > Agaricomycetes)
Projected from a reference pathway through KEGG orthologs, so not all of it need apply to this organism.
Only part of this genome's gene assignments is listed here.
Class: Metabolism > Metabolism of cofactors and vitamins

[Reactions]
5-Aminolevulinate => Porphobilinogen. 2 5-Aminolevulinate <=> Porphobilinogen + 2 H2O (R00036, EC 4.2.1.24). Catalysed by porphobilinogen synthase: TRAVEDRAFT_141446.
Uroporphyrinogen III => Coproporphyrinogen III. Uroporphyrinogen III <=> Coproporphyrinogen III + 4 CO2 (R03197, EC 4.1.1.37). Catalysed by uroporphyrinogen decarboxylase: TRAVEDRAFT_163388.
Glycine => 5-Aminolevulinate. Succinyl-CoA + Glycine <=> 5-Aminolevulinate + CoA + CO2 (R00830, EC 2.3.1.37). Catalysed by 5-aminolevulinate synthase: TRAVEDRAFT_27324.
Uroporphyrinogen I => Coproporphyrinogen I. Uroporphyrinogen I <=> Coproporphyrinogen I + 4 CO2 (R04972, EC 4.1.1.37). Catalysed by uroporphyrinogen decarboxylase: TRAVEDRAFT_163388.
Fe2+ => Fe3+. Oxygen + 4 Fe2+ + 4 H+ <=> 4 Fe3+ + 2 H2O (R00078, EC 1.16.3.1). Catalysed by frataxin: TRAVEDRAFT_159598.
Heme => Cytochrome c. Cytochrome c <=> Apocytochrome c + Heme (R02480, EC 4.4.1.17). Catalysed by cytochrome c heme-lyase: TRAVEDRAFT_64986.
Heme => Heme O. Heme + H2O + trans,trans-Farnesyl diphosphate <=> Heme O + Diphosphate (R07411, EC 2.5.1.141). Catalysed by heme o synthase: TRAVEDRAFT_29755.
Heme O => Heme A. Heme O + H2O + 2 Acceptor <=> Heme A + 2 Reduced acceptor (R07412, EC 1.17.99.9). Catalysed by heme a synthase: TRAVEDRAFT_27286.

[Modules complete in this genome]
Heme biosynthesis, animals and fungi, glycine => heme (M00868)
